Organism: Selaginella moellendorffii
Source: MapMan bin assignment (PLAZA 5.0)

Genes assigned to this bin (10):
SMO364G0105 SMO228G0175 SMO169G0142 SMO119G0432 SMO116G0195 SMO172G0017 SMO111G0117 SMO367G0852 SMO146G0326 SMO174G0193

MapMan bin: Protein modification > phosphorylation > CAMK protein kinase superfamily > protein kinase (CDPK)
Identifier: 18.4.5.4
Parent bin: Protein modification > phosphorylation > CAMK protein kinase superfamily
